# RNA processing > organelle machinery > ribonuclease activities > exo-/endoribonuclease (RNase J)

Organism: Brachypodium distachyon
Source: MapMan bin assignment (PLAZA 5.0)

Genes assigned to this bin (1):
- LOC100825739 (ribonuclease J)

Identifier: 16.11.1.4
Parent bin: RNA processing > organelle machinery > ribonuclease activities
